MapMan bin: Redox homeostasis > tocopherol biosynthesis > gamma-tocopherol methyltransferase (VTE4/TMT)
Species: Lupinus albus
Database: MapMan bin assignment (PLAZA 5.0)
Identifier: 10.6.6
Parent bin: Redox homeostasis > tocopherol biosynthesis

Genes assigned to this bin (1):
- Lalb_Chr05g0211181
